Pathway: Sulfur metabolism - Mycolicibacterium wolinskyi str. Jessa 2025
KEGG pathway mwj00920
Organism: Mycolicibacterium wolinskyi str. Jessa 2025
Projected from a reference pathway through KEGG orthologs, so not all of it need apply to this organism.
Only part of this genome's gene assignments is listed here.
Class: Metabolism > Energy metabolism

Reactions
  Sulfate <=> Adenylyl sulfate. ATP + Sulfate <=> Diphosphate + Adenylyl sulfate (R00529, EC 2.7.7.4). Catalysed by bifunctional enzyme CysN/CysC: cysN (ACOI2T_10200), cysC (ACOI2T_32795); sulfate adenylyltransferase subunit 2: cysD (ACOI2T_10195), cysD (ACOI2T_32790).
  Adenylyl sulfate => 3'-Phosphoadenylyl sulfate. ATP + Adenylyl sulfate <=> ADP + 3'-Phosphoadenylyl sulfate (R00509, EC 2.7.1.25). Catalysed by bifunctional enzyme CysN/CysC: cysN, cysC.
  Dimethyl sulfone => Methanesulfonic acid. Dimethyl sulfone + 2 Reduced FMN + 2 Oxygen <=> Methanesulfonic acid + Formaldehyde + 2 FMN + 2 H2O (R10203, EC 1.14.14.35). Catalysed by dimethylsulfone monooxygenase: sfnG (ACOI2T_06745).

Other genes on the map
  ACOI2T_35400: glycine betaine ABC transporter substrate-binding protein [K15551]
